Threonine biosynthesis in Aquaspirillum LM1

Genome GCF_002002905.1 (Betaproteobacteria); 2 of 3 orthologous groups present.

- SrkA, Homoserine kinase (COG2334; EC 2.7.1.39): BXU06_RS01300 (WP_077296148.1, 313 aa)
  L-homoserine + ATP = O-phospho-L-homoserine + ADP + H(+)
- ThrC, Threonine synthase (COG0498; EC 4.2.3.1): BXU06_RS08260 (WP_077298563.1, 469 aa)
  O-phospho-L-homoserine + H2O = L-threonine + phosphate
Not found in this genome: ThrB (COG0083)
